Exchange and demand reactions in unclassified Lachnospiraceae (metagenomic species pangenome msp_1662)
Subsystem of Gut microbiome atlas model msp_1662, a genome-scale metabolic model of unclassified Lachnospiraceae (metagenomic species pangenome msp_1662). It holds 132 reactions.

Boundary reactions, boundary, both ways: Cl-; Cu2+; Mg; Ca2+; H2O; H2; Fe2+; fe3; L-Alanine; L-Arginine; L-Asparagine; L-Aspartate; L-Cysteine; L-Glutamate; L-Glutamine; L-Histidine; L-Isoleucine; L-Leucine; L-Lysine; L-Methionine; L-Phenylalanine; L-Threonine; L-Tryptophan; L-Tyrosine; L-Valine; Glycine; L-Proline; Mn2+; Co2+; Folate; H+; Zn2+; L-Serine.

Boundary reactions, boundary, closed by default: Sulfate; NH3; Nitrite; O2; H2S; Amylotriose; BIOT; Cytidine; Cytosine; D-Alanine; Deoxyguanosine; Deoxyinosine; Deoxyuridine; Glycerol; GSH; Guanine; Homocysteine; L-Inositol; Ornithine; PPi; XAN; 5'-Deoxyadenosine; BET; Citrate; Cys-Gly; Dulcose; Glycolaldehyde; Maltohexaose; Methanol; N-Acetyl-D-glucosamine; PM; Putrescine; Sorbitol; Spermidine; Taurine; Thiamin; Tryptamine; Tyramine; Oxidized glutathione; Adenine; Nicotinamide; 4-Hydroxybenzoate; D-Glutamate; Siroheme; Menaquinone 7; 2-Demethylmenaquinone 8; Menaquinone 8; Ubiquinone-8; ABEE; Neu5Ac; Nicotinamide ribonucleotide; 1,2-Diacyl-sn-glycerol dioctadecanoyl; L-Fucose; Amylose; Melitose; H2O2; NO; Sulfite.

Boundary reactions, boundary, leaves the system: Biomass; Butyrate; D-Lactate; Ethanol; Formate; L-Lactate; Propionate; CO2; Acetate; Succinate; Acetaldehyde; Choline; Acetoacetate; Formaldehyde; Fumarate; indol; Isovaleric acid.

Boundary reactions, boundary, enters the system: Phosphate; D-Glucose; Adenosine; AMP; Deoxyadenosine; D-Ribose; Heme; HYXN; Inosine; LACT; Maltose; Niacin; Pyridoxal; Riboflavin; Sucrose; Uracil; Uridine; PAN; D-Fructose; D-Mannose; L-Rhamnose; beta D-Galactose; Starch; Melibiose.